MapMan bin: RNA biosynthesis > RNA polymerase III-dependent transcription > transcription factor (TFIIIa)
Species: Oryza sativa ssp. japonica
Database: MapMan bin assignment (PLAZA 5.0)
Identifier: 15.4.2
Parent bin: RNA biosynthesis > RNA polymerase III-dependent transcription

Genes assigned to this bin (1):
- LOC4328076 (transcription factor IIIA)
